cis-vaccenate biosynthesis

Organism: Oryza punctata
Source: OpunctataCyc enzyme list, placed on PMN pathways by enzyme name (computationally predicted pathway/genome database)

Identifier: PWY-5973
Synonyms: cis vaccenic acid acid biosynthesis
Pathway class: Unsaturated Fatty Acid Biosynthesis
Linked pathways: a palmitoleoyl-[acp] -> palmitoleate biosynthesis I (from (5Z)-dodec-5-enoate); a cis-vaccenoyl-[acp] -> CDP-diacylglycerol biosynthesis II
Evidence in the reference record: experimental

Summary (from the reference record of this pathway):
The only unsaturated fatty acids found in Escherichia coli, palmitoleate and cis-vaccenate, comprise about one-half the fatty acid content of the organism. The proportion of unsaturated fatty acids is known to increase in Escherichia coli with lower growth temperature, a phenomenon found in most organisms that provides a mechanism for adjusting the lipid phase transition of the membrane phospholipids to differing temperatures. β-ketoacyl-ACP synthase II is the only enzyme that can catalyze the conversion of palmitoleate to cis-vaccenate, and is believed to play a major role in the thermal regulation of fatty acid composition of the membrane phospholipids of Escherichia coli [PMID 6988423]. β-ketoacyl-ACP synthase II is one of three β-ketoacyl-ACP synthases (KAS) in Escherichia coli: β-ketoacyl-ACP synthase I, β-ketoacyl-ACP synthase II and β-ketoacyl-ACP synthase III, encoded by fabB, fabF and fabH, respectively. It has been shown that β-ketoacyl-ACP synthase II is more active at low temperatures (relative to the overall rate of fatty acid synthesis) than at high temperatures [PMID 7002930]. This relative increase results in the production of cis-vaccenate rather than palmitoleate. Furthermore, because the former (but not the later) can be incorporated into both positions of sn-glycerol 3-phosphate, the synthesis of diunsaturated phospholipids occurs and the thermotrophic phase transition of the membrane phospholipids is lowered [PMID 6988423]. Some plant species such as Asclepias syriaca and Dolichandra unguis-cati (Doxantha unguis-cati L.) produce relatively high levels of palmitoleate and cis-vaccenate in their seed oils. The plastidal synthesis of cis-vaccenate from palmitoleate via KASII is thought to be similar to that of the Escherichia coli pathway (in [PMID 20943853]). KAS II enzymes (EC 2.3.1.179) have been characterized in Brassica napus [PMID 11442062] and Spinacia oleracea [PMID 6756317], and a NADH-dependent enoyl-ACP reductase (EC 1.3.1.9) has been characterized in these and several other plant species [PMID 6756317, 1912503, 7075600, 7125663].

Steps:
1. a palmitoleoyl-[acp] + a malonyl-[acp] + H+ => an (11Z)-3-oxooctadec-11-enoyl-[acp] + CO2 + a soluble [acyl-carrier protein] (EC 2.3.1.179; 2.3.1.179-RXN)
   enzyme: 3-oxo-cis-vaccenoyl-[acp] synthase, encoded by OPUNC03G19540, OPUNC07G20750
2. an (11Z)-3-oxooctadec-11-enoyl-[acp] + NADPH + H+ => a (3R,11Z)-3-hydroxyoctadec-11-enoyl-[acp] + NADP+ (EC 1.1.1.100; RXN-9556)
   no enzyme is linked to this step in the database
3. a (3R,11Z)-3-hydroxyoctadec-11-enoyl-[acp] => a (2E,11Z)-octadeca-2,11-dienoyl-[acp] + H2O (EC 4.2.1.59; RXN-9557)
   no enzyme is linked to this step in the database
4. a (2E,11Z)-octadeca-2,11-dienoyl-[acp] + NADH + H+ => a cis-vaccenoyl-[acp] + NAD+ (EC 1.3.1.9; RXN-9558)
   no enzyme is linked to this step in the database
5. a cis-vaccenoyl-[acp] + H2O => cis-vaccenate + a soluble [acyl-carrier protein] + H+ (EC 3.1.2.14; RXN-9555; location: periplasm (sensu Gram-negative Bacteria), cytosol)
   no enzyme is linked to this step in the database

Genes (2): OPUNC03G19540, OPUNC07G20750
